Valine, leucine and isoleucine biosynthesis - Treponema parvum
KEGG pathway tpav00290
Organism: Treponema parvum (Prokaryotes > Bacteria > Spirochaetota > Treponema)
Genes are placed on KEGG's reference pathway by orthology. The organism may not use every step.
Class: Metabolism > Amino acid metabolism

Valine/isoleucine biosynthesis, pyruvate => valine / 2-oxobutanoate => isoleucine (module M00019, complete in this genome)
(1) Pyruvate => (S)-2-Acetolactate. (S)-2-Acetolactate + CO2 <=> 2 Pyruvate (R00226, EC 2.2.1.6). Catalysed by acetolactate synthase I/II/III large subunit: ilvB (HRQ91_07890), HRQ91_08710; acetolactate synthase I/III small subunit: ilvN (HRQ91_07080).
(2) (S)-2-Acetolactate <=> 3-Hydroxy-3-methyl-2-oxobutanoic acid (R05071, EC 1.1.1.86). Catalysed by ketol-acid reductoisomerase: ilvC (HRQ91_09945).
(3) 3-Hydroxy-3-methyl-2-oxobutanoic acid <=> (R)-2,3-Dihydroxy-3-methylbutanoate. (R)-2,3-Dihydroxy-3-methylbutanoate + NADP+ <=> 3-Hydroxy-3-methyl-2-oxobutanoic acid + NADPH + H+ (R04440, EC 1.1.1.86). Catalysed by ketol-acid reductoisomerase: ilvC.
Alternative to steps 2-3: (S)-2-Acetolactate => (R)-2,3-Dihydroxy-3-methylbutanoate. (R)-2,3-Dihydroxy-3-methylbutanoate + NADP+ <=> (S)-2-Acetolactate + NADPH + H+ (R04439, EC 1.1.1.86). Catalysed by ketol-acid reductoisomerase: ilvC.
(4) (R)-2,3-Dihydroxy-3-methylbutanoate => 3-Methyl-2-oxobutanoic acid. (R)-2,3-Dihydroxy-3-methylbutanoate <=> 3-Methyl-2-oxobutanoic acid + H2O (R04441, EC 4.2.1.9). Catalysed by dihydroxy-acid dehydratase: ilvD (HRQ91_07895).
(5) 3-Methyl-2-oxobutanoic acid => L-Valine. L-Valine + 2-Oxoglutarate <=> 3-Methyl-2-oxobutanoic acid + L-Glutamate (R01214, EC 2.6.1.42). Catalysed by branched-chain amino acid aminotransferase: HRQ91_08600.
(6) New starting compound: 2-Oxobutanoate => (S)-2-Aceto-2-hydroxybutanoate. Pyruvate + 2-Oxobutanoate <=> (S)-2-Aceto-2-hydroxybutanoate + CO2 (R08648, EC 2.2.1.6). Catalysed by acetolactate synthase I/II/III large subunit: ilvB, HRQ91_08710; acetolactate synthase I/III small subunit: ilvN.
(7) (S)-2-Aceto-2-hydroxybutanoate <=> (R)-3-Hydroxy-3-methyl-2-oxopentanoate (R05069, EC 1.1.1.86). Catalysed by ketol-acid reductoisomerase: ilvC.
(8) (R)-3-Hydroxy-3-methyl-2-oxopentanoate <=> (R)-2,3-Dihydroxy-3-methylpentanoate. (R)-2,3-Dihydroxy-3-methylpentanoate + NADP+ <=> (R)-3-Hydroxy-3-methyl-2-oxopentanoate + NADPH + H+ (R05068, EC 1.1.1.86). Catalysed by ketol-acid reductoisomerase: ilvC.
(9) (R)-2,3-Dihydroxy-3-methylpentanoate => (S)-3-Methyl-2-oxopentanoic acid. (R)-2,3-Dihydroxy-3-methylpentanoate <=> (S)-3-Methyl-2-oxopentanoic acid + H2O (R05070, EC 4.2.1.9). Catalysed by dihydroxy-acid dehydratase: ilvD.
(10) (S)-3-Methyl-2-oxopentanoic acid => L-Isoleucine. L-Isoleucine + 2-Oxoglutarate <=> (S)-3-Methyl-2-oxopentanoic acid + L-Glutamate (R02199, EC 2.6.1.42). Catalysed by branched-chain amino acid aminotransferase: HRQ91_08600.

Leucine biosynthesis, 2-oxoisovalerate => 2-oxoisocaproate (module M00432, complete in this genome)
(1) 3-Methyl-2-oxobutanoic acid + Acetyl-CoA => alpha-Isopropylmalate. alpha-Isopropylmalate + CoA <=> Acetyl-CoA + 3-Methyl-2-oxobutanoic acid + H2O (R01213, EC 2.3.3.13). Catalysed by 2-isopropylmalate synthase: leuA (HRQ91_03440), HRQ91_03490.
(2) alpha-Isopropylmalate <=> (2R,3S)-3-Isopropylmalate. alpha-Isopropylmalate <=> 2-Isopropylmaleate + H2O (R03968, EC 4.2.1.33). Catalysed by 3-isopropylmalate/(R)-2-methylmalate dehydratase large subunit: HRQ91_06100; 3-isopropylmalate/(R)-2-methylmalate dehydratase small subunit: HRQ91_06105. Then: (2R,3S)-3-Isopropylmalate <=> 2-Isopropylmaleate + H2O (R04001, EC 4.2.1.33). Catalysed by 3-isopropylmalate/(R)-2-methylmalate dehydratase large subunit: HRQ91_06100; 3-isopropylmalate/(R)-2-methylmalate dehydratase small subunit: HRQ91_06105.
(3) (2R,3S)-3-Isopropylmalate => 4-Methyl-2-oxopentanoate. (2R,3S)-3-Isopropylmalate + NAD+ <=> (2S)-2-Isopropyl-3-oxosuccinate + NADH + H+ (R04426, EC 1.1.1.85). Catalysed by 3-isopropylmalate dehydrogenase: leuB (HRQ91_03495). Then: 4-Methyl-2-oxopentanoate + CO2 <=> (2S)-2-Isopropyl-3-oxosuccinate (R01652). Non-enzymatic.

Isoleucine biosynthesis, pyruvate => 2-oxobutanoate (module M00535, partly present)
(1) Pyruvate => (R)-2-Methylmalate. Reaction R07399. No gene is listed for this step.
(2) (R)-2-Methylmalate => 2-Methylmaleate. (R)-2-Methylmalate <=> 2-Methylmaleate + H2O (R03896, EC 4.2.1.35). Catalysed by 3-isopropylmalate/(R)-2-methylmalate dehydratase large subunit: HRQ91_06100; 3-isopropylmalate/(R)-2-methylmalate dehydratase small subunit: HRQ91_06105.
(3) 2-Methylmaleate => D-erythro-3-Methylmalate. 2-Methylmaleate + H2O <=> D-erythro-3-Methylmalate (R03898, EC 4.2.1.35). Catalysed by 3-isopropylmalate/(R)-2-methylmalate dehydratase large subunit: HRQ91_06100; 3-isopropylmalate/(R)-2-methylmalate dehydratase small subunit: HRQ91_06105.
(4) D-erythro-3-Methylmalate => 2-Oxobutanoate. 2-Oxobutanoate + CO2 + NADH + H+ <=> D-erythro-3-Methylmalate + NAD+ (R00994, EC 1.1.1.85). Catalysed by 3-isopropylmalate dehydrogenase: leuB.

Further reactions
3-Methyl-2-oxobutanoic acid <=> L-Valine. L-Valine + Pyruvate <=> 3-Methyl-2-oxobutanoic acid + L-Alanine (R01215, EC 2.6.1.66). Catalysed by valine--pyruvate aminotransferase: HRQ91_04470.
L-Leucine <=> 4-Methyl-2-oxopentanoate. L-Leucine + 2-Oxoglutarate <=> 4-Methyl-2-oxopentanoate + L-Glutamate (R01090, EC 2.6.1.42). Catalysed by branched-chain amino acid aminotransferase: HRQ91_08600.

Modules complete in this genome
Valine/isoleucine biosynthesis, pyruvate => valine / 2-oxobutanoate => isoleucine (M00019)
Leucine biosynthesis, 2-oxoisovalerate => 2-oxoisocaproate (M00432)
